A KEGG organism pathway
Organism: Sulfuriferula sp. AH1 (Prokaryotes > Bacteria > Betaproteobacteria > Sulfuriferula)
Derived from the reference map by orthology, which does not show that the pathway is active here.

Reactions
* 3-Cyano-L-alanine => gamma-Glutamyl-beta-cyanoalanine. 3-Cyano-L-alanine + L-Glutamate <=> gamma-Glutamyl-beta-cyanoalanine + H2O (R03970, EC 2.3.2.2). Catalysed by gamma-glutamyltranspeptidase / glutathione hydrolase: CAP31_05015.
* 3-Aminopropiononitrile => gamma-Glutamyl-beta-aminopropiononitrile. 3-Aminopropiononitrile + L-Glutamate <=> gamma-Glutamyl-beta-aminopropiononitrile + H2O (R03971, EC 2.3.2.2). Catalysed by gamma-glutamyltranspeptidase / glutathione hydrolase: CAP31_05015.
* Glycine <=> L-Serine. 5,10-Methylenetetrahydrofolate + Glycine + H2O <=> Tetrahydrofolate + L-Serine (R00945, EC 2.1.2.1). Catalysed by glycine hydroxymethyltransferase: glyA (CAP31_11550).

Name of this pathway: Cyanoamino acid metabolism - Sulfuriferula sp. AH1
KEGG pathway sulf00460
Class: Metabolism > Metabolism of other amino acids
